MapMan bin: Protein biosynthesis > ribosome biogenesis > small ribosomal subunit (SSU) > SSU proteome > component RPS11
Species: Trochodendron aralioides
Database: MapMan bin assignment (PLAZA 5.0)
Identifier: 17.1.3.1.12
Parent bin: Protein biosynthesis > ribosome biogenesis > small ribosomal subunit (SSU) > SSU proteome

Genes assigned to this bin (2):
- TAR628G1329
- TAR636G0605
